A KEGG organism pathway
Organism: Solanum lycopersicum (tomato) (Eukaryotes > Plants > Eudicots > Nightshade family)
Genes are placed on KEGG's reference pathway by orthology. The organism may not use every step.

## Reaction sequence 1
1) CO2 + D-Ribulose 1,5-bisphosphate => 3-Phospho-D-glycerate. D-Ribulose 1,5-bisphosphate + CO2 + H2O <=> 2 3-Phospho-D-glycerate (R00024, EC 4.1.1.39). Catalysed by ribulose-bisphosphate carboxylase large chain: rbcL (3950460); ribulose-bisphosphate carboxylase small chain: rbcS1 (543973), 543974, RBCS4 (101268337), 101257875.
2) 3-Phospho-D-glycerate => 3-Phospho-D-glyceroyl phosphate. ATP + 3-Phospho-D-glycerate <=> ADP + 3-Phospho-D-glyceroyl phosphate (R01512, EC 2.7.2.3). Catalysed by phosphoglycerate kinase: 101254111, 101253805, 101264854.
3) 3-Phospho-D-glyceroyl phosphate => D-Glyceraldehyde 3-phosphate. D-Glyceraldehyde 3-phosphate + Orthophosphate + NAD+ <=> 3-Phospho-D-glyceroyl phosphate + NADH + H+ (R01061, EC 1.2.1.12). Catalysed by glyceraldehyde 3-phosphate dehydrogenase (phosphorylating): 101249641, 101256813, GAPC2 (101258368), GAPDH (100736499), 101263770, 101264615, 101255800. Alternatively: D-Glyceraldehyde 3-phosphate + Orthophosphate + NADP+ <=> 3-Phospho-D-glyceroyl phosphate + NADPH + H+ (R01063, EC 1.2.1.13). Catalysed by glyceraldehyde-3-phosphate dehydrogenase (NADP+) (phosphorylating): 101264004, 101266713, 101249445, 101253541.
4) D-Glyceraldehyde 3-phosphate <=> Glycerone phosphate (R01015, EC 5.3.1.1). Catalysed by triosephosphate isomerase (TIM): 101246286, 101260332, 101250846, 101253902.
5) D-Glyceraldehyde 3-phosphate + Glycerone phosphate => D-Fructose 1,6-bisphosphate. D-Fructose 1,6-bisphosphate <=> Glycerone phosphate + D-Glyceraldehyde 3-phosphate (R01068, EC 4.1.2.13). Catalysed by fructose-bisphosphate aldolase, class I: FBA3 (101250853), FBA1 (101246870), FBA2 (101249787), 101264821, FBA6 (101243907), FBA8 (101262466), FBA7 (101266063).
6) D-Fructose 1,6-bisphosphate => D-Fructose 6-phosphate. D-Fructose 1,6-bisphosphate + H2O <=> D-Fructose 6-phosphate + Orthophosphate (R00762, EC 3.1.3.11). Catalysed by fructose-1,6-bisphosphatase I: 101253137, 101260852, 101266629, 101264273, 101262700.
7) D-Fructose 6-phosphate + D-Glyceraldehyde 3-phosphate <=> D-Erythrose 4-phosphate + D-Xylulose 5-phosphate (R01067, EC 2.2.1.1). Catalysed by transketolase: 101251315, 101245299, 101265735.
8) D-Erythrose 4-phosphate + Glycerone phosphate => Sedoheptulose 1,7-bisphosphate. Sedoheptulose 1,7-bisphosphate <=> Glycerone phosphate + D-Erythrose 4-phosphate (R01829, EC 4.1.2.13). Catalysed by fructose-bisphosphate aldolase, class I: FBA3, FBA1, FBA2, 101264821, FBA6, FBA8, FBA7.
9) From the product of step 7: D-Erythrose 4-phosphate + D-Fructose 6-phosphate => Sedoheptulose 7-phosphate + D-Glyceraldehyde 3-phosphate. Sedoheptulose 7-phosphate + D-Glyceraldehyde 3-phosphate <=> D-Erythrose 4-phosphate + D-Fructose 6-phosphate (R08575, EC 2.2.1.2). Catalysed by transaldolase: TAL (543623), 543811.
10) From the product of step 8: Sedoheptulose 1,7-bisphosphate => Sedoheptulose 7-phosphate. Sedoheptulose 1,7-bisphosphate + H2O <=> Sedoheptulose 7-phosphate + Orthophosphate (R01845, EC 3.1.3.37). Catalysed by sedoheptulose-bisphosphatase: SBPase (100316873).
11) Sedoheptulose 7-phosphate + D-Glyceraldehyde 3-phosphate <=> D-Ribose 5-phosphate + D-Xylulose 5-phosphate (R01641, EC 2.2.1.1). Catalysed by transketolase: 101251315, 101245299, 101265735.
12) D-Ribose 5-phosphate <=> D-Ribulose 5-phosphate (R01056, EC 5.3.1.6). Catalysed by ribose 5-phosphate isomerase A: 101264255, 101266787, 101260137.
13) From the product of step 11: D-Xylulose 5-phosphate => D-Ribulose 5-phosphate. D-Ribulose 5-phosphate <=> D-Xylulose 5-phosphate (R01529, EC 5.1.3.1). Catalysed by ribulose-phosphate 3-epimerase: 101264109, 101262009.
14) D-Ribulose 5-phosphate => D-Ribulose 1,5-bisphosphate. ATP + D-Ribulose 5-phosphate <=> ADP + D-Ribulose 1,5-bisphosphate (R01523, EC 2.7.1.19). Catalysed by phosphoribulokinase: 101255322.

## Reaction sequence 2
1) Phosphoenolpyruvate => Oxaloacetate. Orthophosphate + Oxaloacetate <=> H2O + Phosphoenolpyruvate + CO2 (R00345, EC 4.1.1.31). Catalysed by phosphoenolpyruvate carboxylase: ppc2 (101267723), PEPC1 (101245149), PEPC4 (101261166), ppc1 (101260311), PEPC2 (101248407).
2) Oxaloacetate <=> L-Aspartate. L-Aspartate + 2-Oxoglutarate <=> Oxaloacetate + L-Glutamate (R00355, EC 2.6.1.1). Catalysed by aspartate aminotransferase, cytoplasmic: 101244012, 101260072; aspartate aminotransferase, mitochondrial: 101264873, 101244094.
3) L-Aspartate <=> Oxaloacetate. Reaction R00355 (101244012, 101260072, 101264873, 101244094), as in step 2 of reaction sequence 2.
4) Oxaloacetate => (S)-Malate. (S)-Malate + NAD+ <=> Oxaloacetate + NADH + H+ (R00342, EC 1.1.1.37). Catalysed by malate dehydrogenase: 101253131, cMDH (778330); malate dehydrogenase: 101249428, 101258932, mMDH2 (101258530), mMDH1 (778285), gMDH (778286), 101248141.
5) (S)-Malate => Pyruvate. (S)-Malate + NAD+ <=> Pyruvate + CO2 + NADH + H+ (R00214, EC 1.1.1.39). Catalysed by malate dehydrogenase (decarboxylating): 101246159, 101246962.
6) Pyruvate <=> L-Alanine. L-Alanine + 2-Oxoglutarate <=> Pyruvate + L-Glutamate (R00258, EC 2.6.1.2). Catalysed by alanine transaminase: 101246035, 101246328, 101260239; glutamate--glyoxylate aminotransferase: 101251709, 101265236.
7) L-Alanine <=> Pyruvate. Reaction R00258 (101246035, 101246328, 101260239, 101251709, 101265236), as in step 6 of reaction sequence 2.
8) Pyruvate => Phosphoenolpyruvate. ATP + Pyruvate + Orthophosphate <=> AMP + Phosphoenolpyruvate + Diphosphate (R00206, EC 2.7.9.1). Catalysed by pyruvate, orthophosphate dikinase: 101267346.

## Reaction sequence 3
1) Phosphoenolpyruvate => Oxaloacetate. Reaction R00345 (ppc2, PEPC1, PEPC4, ppc1, PEPC2), as in step 1 of reaction sequence 2.
2) Oxaloacetate => (S)-Malate. (S)-Malate + NADP+ <=> Oxaloacetate + NADPH + H+ (R00343, EC 1.1.1.82). Catalysed by malate dehydrogenase (NADP+): chMDH (778287), mdh (543805).
3) (S)-Malate <=> Pyruvate + CO2. (S)-Malate + NADP+ <=> Pyruvate + CO2 + NADPH + H+ (R00216, EC 1.1.1.40). Catalysed by malate dehydrogenase (oxaloacetate-decarboxylating)(NADP+): 101255777, 101258131, ME2 (543522), ME1 (544164), 101249193.
4) Pyruvate => Phosphoenolpyruvate. Reaction R00206 (101267346), as in step 8 of reaction sequence 2.

## Further reactions
* Oxaloacetate => Phosphoenolpyruvate. ATP + Oxaloacetate <=> ADP + Phosphoenolpyruvate + CO2 (R00341, EC 4.1.1.49). Catalysed by phosphoenolpyruvate carboxykinase (ATP): 101252671, 543812.

This pathway is Carbon fixation in photosynthetic organisms - Solanum lycopersicum (tomato).
KEGG pathway sly00710
Class: Metabolism > Energy metabolism

## Modules complete in this genome
* C4-dicarboxylic acid cycle, phosphoenolpyruvate carboxykinase type (M00170)
* C4-dicarboxylic acid cycle, NAD - malic enzyme type (M00171)
* C4-dicarboxylic acid cycle, NADP - malic enzyme type (M00172)
* CAM (Crassulacean acid metabolism), dark (M00168)
* Reductive pentose phosphate cycle (Calvin cycle) (M00165)
* CAM (Crassulacean acid metabolism), light (M00169)
